Pathway: Butanoate metabolism - Staphylococcus felis
KEGG pathway sfq00650
Organism: Staphylococcus felis (Prokaryotes > Bacteria > Bacilli > Staphylococcus)
Genes are placed on KEGG's reference pathway by orthology. The organism may not use every step.
Only part of this genome's gene assignments is listed here.
Class: Metabolism > Carbohydrate metabolism

Reactions:
  Acetyl-CoA <=> Acetoacetyl-CoA. 2 Acetyl-CoA <=> CoA + Acetoacetyl-CoA (R00238, EC 2.3.1.9). Catalysed by acetyl-CoA C-acetyltransferase: C7J90_05235.
  Succinate semialdehyde => Succinate. Succinate semialdehyde + NAD+ + H2O <=> Succinate + NADH + H+ (R00713, EC 1.2.1.16). Catalysed by succinate-semialdehyde dehydrogenase / glutarate-semialdehyde dehydrogenase: C7J90_04405.
  Succinate semialdehyde => Succinate. Succinate semialdehyde + NADP+ + H2O <=> Succinate + NADPH + H+ (R00714, EC 1.2.1.16, 1.2.1.79). Catalysed by succinate-semialdehyde dehydrogenase / glutarate-semialdehyde dehydrogenase: C7J90_04405.
  Acetoacetate <=> Acetoacetyl-CoA. Succinyl-CoA + Acetoacetate <=> Succinate + Acetoacetyl-CoA (R00410, EC 2.8.3.5). Catalysed by 3-oxoacid CoA-transferase subunit A: C7J90_05240; 3-oxoacid CoA-transferase subunit B: C7J90_05245.
  Succinate <=> Fumarate. Quinone + Succinate <=> Hydroquinone + Fumarate (R02164, EC 1.3.5.1). Catalysed by succinate dehydrogenase flavoprotein subunit: C7J90_07525; succinate dehydrogenase iron-sulfur subunit: C7J90_07530.
  Pyruvate => Acetyl-CoA. Acetyl-CoA + Formate <=> CoA + Pyruvate (R00212, EC 2.3.1.54). Catalysed by formate C-acetyltransferase: C7J90_04925.
  Pyruvate => (S)-2-Acetolactate. (S)-2-Acetolactate + CO2 <=> 2 Pyruvate (R00226, EC 2.2.1.6). Catalysed by acetolactate synthase I/II/III large subunit: ilvB (C7J90_11785); acetolactate synthase I/III small subunit: ilvN (C7J90_11790).
  (S)-2-Acetolactate => (R)-Acetoin. (S)-2-Acetolactate <=> (R)-Acetoin + CO2 (R02948, EC 4.1.1.5). Catalysed by acetolactate decarboxylase: budA (C7J90_04220).
  Pyruvate => Acetyl-CoA. 2 Reduced ferredoxin + Acetyl-CoA + CO2 + 2 H+ <=> 2 Oxidized ferredoxin + Pyruvate + CoA (R01196, EC 1.2.7.11). Catalysed by 2-oxoglutarate/2-oxoacid ferredoxin oxidoreductase subunit alpha: C7J90_08255; 2-oxoglutarate/2-oxoacid ferredoxin oxidoreductase subunit beta: C7J90_08260.
  Butanal => Butanoyl-CoA. Butanal + CoA + NAD+ <=> Butanoyl-CoA + NADH + H+ (R01172, EC 1.2.1.10). Catalysed by acetaldehyde dehydrogenase / alcohol dehydrogenase: C7J90_03455.
